# Coenzyme metabolism > iron-sulfur cluster assembly machinery > mitochondrial ISC system > assembly phase > adrenodoxin

Organism: Zea mays
Source: MapMan bin assignment (PLAZA 5.0)

Genes assigned to this bin (2):
- LOC100193390 (uncharacterized LOC100193390)
- LOC100216688 (uncharacterized LOC100216688)

Identifier: 7.11.2.1.5
Parent bin: Coenzyme metabolism > iron-sulfur cluster assembly machinery > mitochondrial ISC system > assembly phase
